A KEGG organism pathway
Organism: Sphingomonas morindae (Prokaryotes > Bacteria > Alphaproteobacteria > Sphingomonas)
Derived from the reference map by orthology, which does not show that the pathway is active here.
Only part of this genome's gene assignments is listed here.

Reaction sequence 1
1) L-Glutamate => gamma-L-Glutamyl-L-cysteine. ATP + L-Glutamate + L-Cysteine <=> ADP + Orthophosphate + gamma-L-Glutamyl-L-cysteine (R00894, EC 6.3.2.2). Catalysed by glutamate---cysteine ligase: LHA26_05695.
2) gamma-L-Glutamyl-L-cysteine => Glutathione. ATP + gamma-L-Glutamyl-L-cysteine + Glycine <=> ADP + Orthophosphate + Glutathione (R00497, EC 6.3.2.3). Catalysed by glutathione synthase: gshB (LHA26_01840).

Further reactions
5-Oxoproline => L-Glutamate. ATP + 5-Oxoproline + 2 H2O <=> ADP + Orthophosphate + L-Glutamate (R00251, EC 3.5.2.9). Catalysed by 5-oxoprolinase (ATP-hydrolysing): LHA26_07720.
NADPH + Glutathione disulfide => NADP+ + Glutathione. 2 Glutathione + NADP+ <=> Glutathione disulfide + NADPH + H+ (R00115, EC 1.8.1.7). Catalysed by glutathione reductase (NADPH): gorA (LHA26_04105).
Glutathione => Glutathione disulfide. Hydrogen peroxide + 2 Glutathione <=> Glutathione disulfide + 2 H2O (R00274, EC 1.11.1.9). Catalysed by glutathione peroxidase: LHA26_14195.
Glutathione => Cys-Gly + L-Glutamate. Glutathione + H2O <=> Cys-Gly + L-Glutamate (R00494, EC 3.4.19.13). Catalysed by gamma-glutamyltranspeptidase / glutathione hydrolase: ggt (LHA26_07965).
Cys-Gly => Glycine + L-Cysteine. Cys-Gly + H2O <=> L-Cysteine + Glycine (R00899, EC 3.4.11.1, 3.4.11.2). Catalysed by leucyl aminopeptidase: LHA26_01200, LHA26_12400; aminopeptidase N: pepN (LHA26_06425).
Glutathione + L-Amino acid => (5-L-Glutamyl)-L-amino acid + Cys-Gly. Glutathione + L-Amino acid <=> Cys-Gly + (5-L-Glutamyl)-L-amino acid (R01262, EC 2.3.2.2). Catalysed by gamma-glutamyltranspeptidase / glutathione hydrolase: ggt.
RX + Glutathione => R-S-Glutathione. RX + Glutathione <=> Halide + R-S-Glutathione (R03522, EC 2.5.1.18). Catalysed by glutathione S-transferase: LHA26_00120, LHA26_00575, LHA26_02390, LHA26_03255, LHA26_05645, LHA26_06220, LHA26_19745.
R-S-Glutathione => R-S-Cysteinylglycine + L-Glutamate. R-S-Glutathione + H2O <=> R-S-Cysteinylglycine + L-Glutamate (R03916, EC 2.3.2.2). Catalysed by gamma-glutamyltranspeptidase / glutathione hydrolase: ggt.
R-S-Cysteinylglycine => S-Substituted L-cysteine + Glycine. R-S-Cysteinylglycine + H2O <=> S-Substituted L-cysteine + Glycine (R04951, EC 3.4.11.1, 3.4.11.2). Catalysed by leucyl aminopeptidase: LHA26_01200, LHA26_12400; aminopeptidase N: pepN.
Glutathione => Glutathione disulfide. 2 Glutathione + ROOH <=> Glutathione disulfide + H2O + ROH (R12578, EC 1.11.1.27). Catalysed by glutaredoxin/glutathione-dependent peroxiredoxin: LHA26_15515.
NADP+ => NADPH. Isocitrate + NADP+ <=> 2-Oxoglutarate + CO2 + NADPH + H+ (R00267, EC 1.1.1.42). Catalysed by isocitrate dehydrogenase: LHA26_14540.
NADP+ => NADPH. 6-Phospho-D-gluconate + NADP+ <=> D-Ribulose 5-phosphate + CO2 + NADPH + H+ (R01528, EC 1.1.1.44). Catalysed by 6-phosphogluconate dehydrogenase: gnd (LHA26_14130).
NADP+ => NADPH. beta-D-Glucose 6-phosphate + NADP+ <=> D-Glucono-1,5-lactone 6-phosphate + NADPH + H+ (R02736, EC 1.1.1.363, 1.1.1.49). Catalysed by glucose-6-phosphate 1-dehydrogenase: zwf (LHA26_04910), zwf (LHA26_08105), zwf (LHA26_10175), zwf (LHA26_14125).
L-Ornithine => Putrescine. L-Ornithine <=> Putrescine + CO2 (R00670, EC 4.1.1.17). Catalysed by ornithine decarboxylase: LHA26_11195.

Name of this pathway: Glutathione metabolism - Sphingomonas morindae
KEGG pathway smor00480
Class: Metabolism > Metabolism of other amino acids

Modules complete in this genome
Glutathione biosynthesis, glutamate => glutathione (M00118)
